Capsule polysaccharide biosynthesis in Suicoccus acidiformans

Class: Capsule biogenesis. Proteins placed by automatic annotation (unreviewed entries).

Member: non-specific protein-tyrosine kinase (EC 2.7.10.2). Genes: CL176_04375 (A0A347WJN6)
  L-tyrosyl-[protein] + ATP = O-phospho-L-tyrosyl-[protein] + ADP + H(+) [RHEA:10596]
